Organism: Populus trichocarpa
Source: PlantGSEA

Genes (1):
Potri.004G236000

Set: KEGG_INTEGRATOR_COMPLEX_SUBUNIT_9
integrator complex subunit 9
